L-arginine biosynthesis in Centipeda timonae

Class: Amino-acid biosynthesis. Proteins placed by automatic annotation (unreviewed entries).

Sub-pathway: N(2)-acetyl-L-ornithine from L-glutamate
Step 1 of 4: amino-acid N-acetyltransferase (EC 2.3.1.1); glutamate N-acetyltransferase (EC 2.3.1.35). Genes: argJ (H1B31_09500, A0A7G7VIY7)
  L-glutamate + acetyl-CoA = N-acetyl-L-glutamate + CoA + H(+) [RHEA:24292]
  N(2)-acetyl-L-ornithine + L-glutamate = N-acetyl-L-glutamate + L-ornithine [RHEA:15349]
Step 2 of 4: acetylglutamate kinase (EC 2.7.2.8). Genes: argB (H1B31_09495, A0A7G7VIY6)
  N-acetyl-L-glutamate + ATP = N-acetyl-L-glutamyl 5-phosphate + ADP [RHEA:14629]
Step 3 of 4: N-acetyl-gamma-glutamyl-phosphate reductase (EC 1.2.1.38). Genes: argC (H1B31_09505, A0A7G7VIY8)
  N-acetyl-L-glutamate 5-semialdehyde + phosphate + NADP(+) = N-acetyl-L-glutamyl 5-phosphate + NADPH + H(+) [RHEA:21588]
Step 4 of 4: acetylornithine transaminase (EC 2.6.1.11). Genes: argD (H1B31_09490, A0A7G7VN14)
  N(2)-acetyl-L-ornithine + 2-oxoglutarate = N-acetyl-L-glutamate 5-semialdehyde + L-glutamate [RHEA:18049]

Sub-pathway: carbamoyl phosphate from bicarbonate
Step 1 of 1: carbamoyl-phosphate synthase (glutamine-hydrolyzing) (EC 6.3.5.5). Genes: carA (H1B31_08620, A0A7G7VIH8)
  hydrogencarbonate + L-glutamine + 2 ATP + H2O = carbamoyl phosphate + L-glutamate + 2 ADP + phosphate + 2 H(+) [RHEA:18633]
  L-glutamine + H2O = L-glutamate + NH4(+) [RHEA:15889]
Step 1 of 1: carbamoyl-phosphate synthase (glutamine-hydrolyzing) (EC 6.3.5.5); carbamoyl-phosphate synthase (ammonia) (EC 6.3.4.16). Genes: carB (H1B31_08625, A0A7G7VIH9)
  hydrogencarbonate + L-glutamine + 2 ATP + H2O = carbamoyl phosphate + L-glutamate + 2 ADP + phosphate + 2 H(+) [RHEA:18633]
  hydrogencarbonate + NH4(+) + 2 ATP = carbamoyl phosphate + 2 ADP + phosphate + 2 H(+) [RHEA:18029]

Sub-pathway: L-arginine from L-ornithine and carbamoyl phosphate
Step 2 of 3: argininosuccinate synthase (EC 6.3.4.5). Genes: argG (H1B31_09480, A0A7G7VIY5)
  L-citrulline + L-aspartate + ATP = 2-(N(omega)-L-arginino)succinate + AMP + diphosphate + H(+) [RHEA:10932]
Step 3 of 3: argininosuccinate lyase (EC 4.3.2.1). Genes: argH (H1B31_09475, A0A7G7VIY4)
  2-(N(omega)-L-arginino)succinate = fumarate + L-arginine [RHEA:24020]

Not placed at a step:
Other members. Genes: argR (H1B31_07545, A0A7G7VHZ8)
